# Protein homeostasis > protein quality control > ER Quality Control (ERQC) machinery > calnexin/calreticulin chaperone system > alpha-1,2 mannosidase (MNS)

Organism: Davidia involucrata
Source: MapMan bin assignment (PLAZA 5.0)

Genes assigned to this bin (2):
- Dinv30740
- Dinv32259

Identifier: 19.1.1.1.3
Parent bin: Protein homeostasis > protein quality control > ER Quality Control (ERQC) machinery > calnexin/calreticulin chaperone system
